L-valine degradation in Cuscuta australis

Class: Amino-acid degradation. Proteins placed by automatic annotation (unreviewed entries).

Member: 3-hydroxyisobutyrate dehydrogenase (EC 1.1.1.31). Genes: DM860_007885 (A0A328E187)
  3-hydroxy-2-methylpropanoate + NAD(+) = 2-methyl-3-oxopropanoate + NADH + H(+) [RHEA:17681]
